# Protein modification > targeting peptide maturation > endomembrane system > gamma secretase complex > component APH1

Organism: Solanum lycopersicum
Source: MapMan bin assignment (PLAZA 5.0)

Genes assigned to this bin (1):
- LOC101249370 (gamma-secretase subunit APH1-like)

Identifier: 18.11.1.5.4
Parent bin: Protein modification > targeting peptide maturation > endomembrane system > gamma secretase complex
